A KEGG organism pathway
Organism: Shinella sumterensis (Prokaryotes > Bacteria > Alphaproteobacteria > Shinella)
Derived from the reference map by orthology, which does not show that the pathway is active here.

Reaction sequence 1 (genes listed for only part of it):
(1) Catechol => cis,cis-Muconate. Catechol + Oxygen <=> cis,cis-Muconate (R00817, EC 1.13.11.1). Catalysed by catechol 1,2-dioxygenase: Q9314_19435.
(2) cis,cis-Muconate <=> (S)-5-Oxo-2,5-dihydrofuran-2-acetate. Reaction R06989. No gene is listed for this step.
(3) (S)-5-Oxo-2,5-dihydrofuran-2-acetate <=> 2-Oxo-2,3-dihydrofuran-5-acetate. Reaction R06990. No gene is listed for this step.
(4) 2-Oxo-2,3-dihydrofuran-5-acetate => 3-Oxoadipate. 2-Oxo-2,3-dihydrofuran-5-acetate + H2O <=> 3-Oxoadipate (R02991, EC 3.1.1.24). Catalysed by 3-oxoadipate enol-lactonase: pcaD (Q9314_13775).

Further reactions:
* Cyclohexane-1-carboxylate => trans-4-Hydroxycyclohexanecarboxylate. Cyclohexane-1-carboxylate + 2 Reduced ferredoxin + Oxygen + 2 H+ <=> trans-4-Hydroxycyclohexanecarboxylate + 2 Oxidized ferredoxin + H2O (R13327, EC 1.14.15.40). Catalysed by 3-phenylpropionate/trans-cinnamate dioxygenase ferredoxin reductase component: Q9314_06940; ferredoxin, 2Fe-2S: Q9314_18725.
* Catechol => 2-Hydroxymuconate semialdehyde. Catechol + Oxygen <=> 2-Hydroxymuconate semialdehyde (R00816, EC 1.13.11.2). Catalysed by catechol 2,3-dioxygenase: Q9314_05645.
* Benzene-1,2,4-triol => 3-Hydroxy-cis,cis-muconate. Benzene-1,2,4-triol + Oxygen <=> 3-Hydroxy-cis,cis-muconate (R04061, EC 1.13.11.37). Catalysed by hydroxyquinol 1,2-dioxygenase: Q9314_11245.
* 2-Maleylacetate => 3-Oxoadipate. 3-Oxoadipate + NAD+ <=> 2-Maleylacetate + NADH + H+ (R02988, EC 1.3.1.32). Catalysed by maleylacetate reductase: Q9314_11210.
* 3-Oxoadipate => 3-Oxoadipyl-CoA. Succinyl-CoA + 3-Oxoadipate <=> Succinate + 3-Oxoadipyl-CoA (R02990, EC 2.8.3.6). Catalysed by 3-oxoadipate CoA-transferase, alpha subunit: Q9314_13825; 3-oxoadipate CoA-transferase, beta subunit: Q9314_13820.
* 3-Oxoadipyl-CoA => Succinyl-CoA + Acetyl-CoA. Succinyl-CoA + Acetyl-CoA <=> CoA + 3-Oxoadipyl-CoA (R00829, EC 2.3.1.174). Catalysed by 3-oxoadipyl-CoA thiolase: pcaF (Q9314_13815), pcaF (Q9314_27130).
* 2-Maleylacetate => 3-Oxoadipate. 3-Oxoadipate + NADP+ <=> 2-Maleylacetate + NADPH + H+ (R02989, EC 1.3.1.32). Catalysed by maleylacetate reductase: Q9314_11210.
* 3,4-Dihydroxybenzoate => 3-Carboxy-cis,cis-muconate. 3,4-Dihydroxybenzoate + Oxygen <=> 3-Carboxy-cis,cis-muconate (R01631, EC 1.13.11.3). Catalysed by protocatechuate 3,4-dioxygenase, alpha subunit: pcaG (Q9314_13755); protocatechuate 3,4-dioxygenase, beta subunit: pcaH (Q9314_13760).
* 3-Carboxy-cis,cis-muconate => 2-Carboxy-2,5-dihydro-5-oxofuran-2-acetate. 2-Carboxy-2,5-dihydro-5-oxofuran-2-acetate <=> 3-Carboxy-cis,cis-muconate (R03307, EC 5.5.1.2). Catalysed by 3-carboxy-cis,cis-muconate cycloisomerase: Q9314_13750.
* 2-Carboxy-2,5-dihydro-5-oxofuran-2-acetate <=> 2-Oxo-2,3-dihydrofuran-5-acetate. 2-Carboxy-2,5-dihydro-5-oxofuran-2-acetate <=> 2-Oxo-2,3-dihydrofuran-5-acetate + CO2 (R03470, EC 4.1.1.44). Catalysed by 4-carboxymuconolactone decarboxylase: pcaC (Q9314_13770), Q9314_24535.
* Parapyruvate => Pyruvate. Parapyruvate <=> 2 Pyruvate (R00008, EC 4.1.3.17). Catalysed by 4-hydroxy-4-methyl-2-oxoglutarate aldolase: Q9314_19550, Q9314_19560, Q9314_19580.
* 4-Hydroxybenzoate <=> 3,4-Dihydroxybenzoate. 4-Hydroxybenzoate + Oxygen + NADPH + H+ <=> 3,4-Dihydroxybenzoate + NADP+ + H2O (R01298, EC 1.14.13.2). Catalysed by p-hydroxybenzoate 3-monooxygenase: pobA (Q9314_13835).
* 3-Hydroxypimeloyl-CoA => 3-Oxopimeloyl-CoA. 3-Hydroxypimeloyl-CoA + NAD+ <=> 3-Oxopimeloyl-CoA + NADH + H+ (R05305, EC 1.1.1.35). Catalysed by 3-hydroxyacyl-CoA dehydrogenase / enoyl-CoA hydratase / 3-hydroxybutyryl-CoA epimerase: Q9314_08520; 3-hydroxyacyl-CoA dehydrogenase: Q9314_27135.
* Glutaryl-CoA => Crotonoyl-CoA. Glutaryl-CoA + Electron-transferring flavoprotein <=> Crotonoyl-CoA + Reduced electron-transferring flavoprotein + CO2 (R02488, EC 1.3.8.6). Catalysed by glutaryl-CoA dehydrogenase: Q9314_05160.
* Crotonoyl-CoA => (S)-3-Hydroxybutanoyl-CoA. (S)-3-Hydroxybutanoyl-CoA <=> Crotonoyl-CoA + H2O (R03026, EC 4.2.1.17). Catalysed by enoyl-CoA hydratase: Q9314_09390; 3-hydroxyacyl-CoA dehydrogenase / enoyl-CoA hydratase / 3-hydroxybutyryl-CoA epimerase: Q9314_08520.
* (S)-3-Hydroxybutanoyl-CoA => Acetoacetyl-CoA. (S)-3-Hydroxybutanoyl-CoA + NADP+ <=> Acetoacetyl-CoA + NADPH + H+ (R01976, EC 1.1.1.157). Catalysed by 3-hydroxybutyryl-CoA dehydrogenase: Q9314_13115.
* Acetoacetyl-CoA => Acetyl-CoA. 2 Acetyl-CoA <=> CoA + Acetoacetyl-CoA (R00238, EC 2.3.1.9). Catalysed by acetyl-CoA C-acetyltransferase: Q9314_06550, Q9314_08515, Q9314_11570, Q9314_12165, Q9314_25515, Q9314_26955.
* 4-Carboxy-4-hydroxy-2-oxoadipate <=> Oxaloacetate + Pyruvate (R00350, EC 4.1.3.17). Catalysed by 4-hydroxy-4-methyl-2-oxoglutarate aldolase: Q9314_19550, Q9314_19560, Q9314_19580.
* 3-Sulfocatechol => 2-Hydroxymuconate. 3-Sulfocatechol + Oxygen + H2O <=> 2-Hydroxymuconate + Sulfite (R07795, EC 1.13.11.2). Catalysed by catechol 2,3-dioxygenase: Q9314_05645.

Name of this pathway: Benzoate degradation - Shinella sumterensis
KEGG pathway ssum00362
Class: Metabolism > Xenobiotics biodegradation and metabolism
